Glycolysis in Sphingomonas jeddahensis

Class: Carbohydrate degradation. Proteins placed by automatic annotation (unreviewed entries).

Sub-pathway: D-glyceraldehyde 3-phosphate and glycerone phosphate from D-glucose
Step 2 of 4: glucose-6-phosphate isomerase (EC 5.3.1.9). Genes: pgi (SPHI_05030, A0A1V2EX43)
  alpha-D-glucose 6-phosphate = beta-D-fructose 6-phosphate [RHEA:11816]

Sub-pathway: D-glyceraldehyde 3-phosphate from glycerone phosphate
Step 1 of 1: triose-phosphate isomerase (EC 5.3.1.1). Genes: tpiA (SPHI_28200, A0A1V2ER19)
  D-glyceraldehyde 3-phosphate = dihydroxyacetone phosphate [RHEA:18585]

Sub-pathway: pyruvate from D-glyceraldehyde 3-phosphate
Step 2 of 5: phosphoglycerate kinase (EC 2.7.2.3). Genes: pgk (SPHI_26660, A0A1V2ERK0)
  (2R)-3-phosphoglycerate + ATP = (2R)-3-phospho-glyceroyl phosphate + ADP [RHEA:14801]
Step 3 of 5: phosphoglycerate mutase (2,3-diphosphoglycerate-dependent) (EC 5.4.2.11); phosphoglycerate mutase (2,3-diphosphoglycerate-independent) (EC 5.4.2.12). Genes: gpmA (SPHI_20820, A0A1V2ESK1)
  (2R)-2-phosphoglycerate = (2R)-3-phosphoglycerate [RHEA:15901]
Step 4 of 5: phosphopyruvate hydratase (EC 4.2.1.11). Genes: eno (SPHI_06220, A0A1V2EXI4)
  (2R)-2-phosphoglycerate = phosphoenolpyruvate + H2O [RHEA:10164]
Step 5 of 5: pyruvate kinase (EC 2.7.1.40). Genes: ttuE (SPHI_08190, A0A1V2EVW1)
  pyruvate + ATP = phosphoenolpyruvate + ADP + H(+) [RHEA:18157]

Not placed at a step:
Other members. Genes: fda (SPHI_23390, A0A1V2ERZ6)
